Fatty acid beta-oxidation in Paraburkholderia phymatum STM815

Class: Lipid metabolism. Proteins placed by automatic annotation (unreviewed entries).

Member: long-chain-acyl-CoA dehydrogenase (EC 1.3.8.8); medium-chain acyl-CoA dehydrogenase (EC 1.3.8.7). Genes: Bphy_1700 (B2JKQ5)
  a long-chain 2,3-saturated fatty acyl-CoA + oxidized [electron-transfer flavoprotein] + H(+) = a long-chain (2E)-enoyl-CoA + reduced [electron-transfer flavoprotein] [RHEA:17721]
  a medium-chain 2,3-saturated fatty acyl-CoA + oxidized [electron-transfer flavoprotein] + H(+) = a medium-chain (2E)-enoyl-CoA + reduced [electron-transfer flavoprotein] [RHEA:14477]
Member: 3-hydroxyacyl-CoA dehydrogenase (EC 1.1.1.35). Genes: Bphy_0386 (B2JCW0), Bphy_1028 (B2JGN2), Bphy_7224 (B2JUQ1)
  a (3S)-3-hydroxyacyl-CoA + NAD(+) = a 3-oxoacyl-CoA + NADH + H(+) [RHEA:22432]
